A KEGG organism pathway
Organism: Filimonas lacunae (Prokaryotes > Bacteria > Bacteroidota > Filimonas)
Genes are placed on KEGG's reference pathway by orthology. The organism may not use every step.

[Reaction sequence 1 (genes listed for only part of it)]
Step 1: GTP => Formamidopyrimidine nucleoside triphosphate. GTP + H2O <=> Formamidopyrimidine nucleoside triphosphate (R00428, EC 3.5.4.16). Catalysed by GTP cyclohydrolase IA: FLA_0164.
Step 2: Formamidopyrimidine nucleoside triphosphate => 2,5-Diaminopyrimidine nucleoside triphosphate. Formamidopyrimidine nucleoside triphosphate + H2O <=> 2,5-Diaminopyrimidine nucleoside triphosphate + Formate (R05046, EC 3.5.4.16). Catalysed by GTP cyclohydrolase IA: FLA_0164.
Step 3: 2,5-Diaminopyrimidine nucleoside triphosphate <=> 2,5-Diamino-6-(5'-triphosphoryl-3',4'-trihydroxy-2'-oxopentyl)-amino-4-oxopyrimidine (R05048, EC 3.5.4.16). Catalysed by GTP cyclohydrolase IA: FLA_0164.
Step 4: 2,5-Diamino-6-(5'-triphosphoryl-3',4'-trihydroxy-2'-oxopentyl)-amino-4-oxopyrimidine => 7,8-Dihydroneopterin 3'-triphosphate. 7,8-Dihydroneopterin 3'-triphosphate + H2O <=> 2,5-Diamino-6-(5'-triphosphoryl-3',4'-trihydroxy-2'-oxopentyl)-amino-4-oxopyrimidine (R04639, EC 3.5.4.16). Catalysed by GTP cyclohydrolase IA: FLA_0164.
Step 5: 7,8-Dihydroneopterin 3'-triphosphate => Dihydroneopterin phosphate. Reaction R04638. No gene is listed for this step.
Step 6: Dihydroneopterin phosphate => 7,8-Dihydroneopterin. Reaction R04621. No gene is listed for this step.
- Alternative to steps 5-6: 7,8-Dihydroneopterin 3'-triphosphate => 7,8-Dihydroneopterin. 7,8-Dihydroneopterin 3'-triphosphate + 3 H2O <=> 7,8-Dihydroneopterin + 3 Orthophosphate (R04620, EC 3.1.3.1). Catalysed by alkaline phosphatase: FLA_3811.
Step 7: 7,8-Dihydroneopterin => 6-(Hydroxymethyl)-7,8-dihydropterin. 7,8-Dihydroneopterin <=> Glycolaldehyde + 6-(Hydroxymethyl)-7,8-dihydropterin (R03504, EC 4.1.2.25). Catalysed by 7,8-dihydroneopterin aldolase/epimerase/oxygenase: FLA_2411.
Step 8: 6-(Hydroxymethyl)-7,8-dihydropterin => 6-Hydroxymethyl-7,8-dihydropterin diphosphate. ATP + 6-(Hydroxymethyl)-7,8-dihydropterin <=> AMP + 6-Hydroxymethyl-7,8-dihydropterin diphosphate (R03503, EC 2.7.6.3). Catalysed by 2-amino-4-hydroxy-6-hydroxymethyldihydropteridine diphosphokinase: FLA_1822.
Step 9: From the product of step 7: 6-(Hydroxymethyl)-7,8-dihydropterin => Dihydropteroate. 6-(Hydroxymethyl)-7,8-dihydropterin + 4-Aminobenzoate <=> Dihydropteroate + H2O (R03066, EC 2.5.1.15). Catalysed by dihydropteroate synthase: FLA_4129.
Step 10: From the product of step 8: 6-Hydroxymethyl-7,8-dihydropterin diphosphate => Dihydropteroate. 6-Hydroxymethyl-7,8-dihydropterin diphosphate + 4-Aminobenzoate <=> Diphosphate + Dihydropteroate (R03067, EC 2.5.1.15). Catalysed by dihydropteroate synthase: FLA_4129.
Step 11: Dihydropteroate => Dihydrofolate. ATP + Dihydropteroate + L-Glutamate <=> ADP + Orthophosphate + Dihydrofolate (R02237, EC 6.3.2.12, 6.3.2.17). Catalysed by dihydrofolate synthase / folylpolyglutamate synthase: FLA_3902.
Step 12: Dihydrofolate <=> Tetrahydrofolate. Tetrahydrofolate + NAD+ <=> Dihydrofolate + NADH + H+ (R00936, EC 1.5.1.3). Catalysed by dihydrofolate reductase: FLA_4465. Alternatively: Tetrahydrofolate + NADP+ <=> Dihydrofolate + NADPH + H+ (R00939, EC 1.5.1.3). Catalysed by dihydrofolate reductase: FLA_4465.

[Reaction sequence 2 (genes listed for only part of it)]
Step 1: GTP => Formamidopyrimidine nucleoside triphosphate. Reaction R00428 (FLA_0164), as in step 1 of reaction sequence 1.
Step 2: Formamidopyrimidine nucleoside triphosphate => 2,5-Diaminopyrimidine nucleoside triphosphate. Reaction R05046 (FLA_0164), as in step 2 of reaction sequence 1.
Step 3: 2,5-Diaminopyrimidine nucleoside triphosphate => 2,5-Diamino-6-(5'-triphosphoryl-3',4'-trihydroxy-2'-oxopentyl)-amino-4-oxopyrimidine. Reaction R05048 (FLA_0164), as in step 3 of reaction sequence 1.
Step 4: 2,5-Diamino-6-(5'-triphosphoryl-3',4'-trihydroxy-2'-oxopentyl)-amino-4-oxopyrimidine => 7,8-Dihydroneopterin 3'-triphosphate. Reaction R04639 (FLA_0164), as in step 4 of reaction sequence 1.
Step 5: 7,8-Dihydroneopterin 3'-triphosphate => 6-Carboxy-5,6,7,8-tetrahydropterin. 7,8-Dihydroneopterin 3'-triphosphate + H2O <=> 6-Carboxy-5,6,7,8-tetrahydropterin + Acetaldehyde + Triphosphate (R09959, EC 4.1.2.50). Catalysed by 6-pyruvoyltetrahydropterin/6-carboxytetrahydropterin synthase: FLA_0162, FLA_0163.
Step 6: 6-Carboxy-5,6,7,8-tetrahydropterin => 7-Carboxy-7-carbaguanine. 6-Carboxy-5,6,7,8-tetrahydropterin <=> 7-Carboxy-7-carbaguanine + Ammonia (R10002, EC 4.3.99.3). Catalysed by 7-carboxy-7-deazaguanine synthase: FLA_4795.
Step 7: 7-Carboxy-7-carbaguanine => 7-Cyano-7-carbaguanine. Reaction R09978. No gene is listed for this step.
Step 8: 7-Cyano-7-carbaguanine => 7-Aminomethyl-7-carbaguanine. Reaction R07605. No gene is listed for this step.

[Further reactions]
- GTP => 2,5-Diamino-6-(5-phospho-D-ribosylamino)pyrimidin-4(3H)-one. GTP + 4 H2O <=> Formate + 2,5-Diamino-6-(5-phospho-D-ribosylamino)pyrimidin-4(3H)-one + 2 Orthophosphate (R00425, EC 3.5.4.25). Catalysed by 3,4-dihydroxy 2-butanone 4-phosphate synthase / GTP cyclohydrolase II: FLA_4594.
- 7,8-Dihydroneopterin 3'-triphosphate => 6-Pyruvoyltetrahydropterin. 7,8-Dihydroneopterin 3'-triphosphate <=> 6-Pyruvoyltetrahydropterin + Triphosphate (R04286, EC 4.2.3.12). Catalysed by 6-pyruvoyltetrahydropterin/6-carboxytetrahydropterin synthase: FLA_0162, FLA_0163.
- GTP => (8S)-3',8-Cyclo-7,8-dihydroguanosine 5'-triphosphate. GTP + S-Adenosyl-L-methionine + Reduced acceptor <=> (8S)-3',8-Cyclo-7,8-dihydroguanosine 5'-triphosphate + 5'-Deoxyadenosine + L-Methionine + Acceptor (R09394, EC 4.1.99.22). Catalysed by GTP 3',8-cyclase: FLA_3053.
- Precursor Z => Molybdopterin. Precursor Z + 2 Thiocarboxy-[sulfur-carrier protein] <=> Molybdopterin + 2 Sulfur-carrier protein (R09395, EC 2.8.1.12). Catalysed by molybdopterin synthase catalytic subunit: FLA_3058.
- Adenylated molybdopterin => Molybdoenzyme molybdenum cofactor. Adenylated molybdopterin + Molybdate <=> Molybdoenzyme molybdenum cofactor + AMP + H2O (R09735, EC 2.10.1.1). Catalysed by molybdopterin molybdotransferase: FLA_2568, FLA_3054.
- 7,8-Dihydroneopterin => 7,8-Dihydroxanthopterin. 7,8-Dihydroneopterin + Oxygen <=> 7,8-Dihydroxanthopterin + Formate + Glycolaldehyde (R11037, EC 1.13.11.81). Catalysed by 7,8-dihydroneopterin aldolase/epimerase/oxygenase: FLA_2411.
- 7,8-Dihydroneopterin <=> 7,8-Dihydromonapterin (R11073, EC 5.1.99.8). Catalysed by 7,8-dihydroneopterin aldolase/epimerase/oxygenase: FLA_2411.
- Dihydrofolate <=> Folate. Dihydrofolate + NAD+ <=> Folate + NADH + H+ (R02235, EC 1.5.1.3). Catalysed by dihydrofolate reductase: FLA_4465.
- Folate => Tetrahydrofolate. Tetrahydrofolate + 2 NAD+ <=> Folate + 2 NADH + 2 H+ (R00937, EC 1.5.1.3). Catalysed by dihydrofolate reductase: FLA_4465.
- Tetrahydrofolate <=> THF-L-glutamate. ATP + Tetrahydrofolate + L-Glutamate <=> ADP + Orthophosphate + THF-L-glutamate (R00942, EC 6.3.2.17). Catalysed by dihydrofolate synthase / folylpolyglutamate synthase: FLA_3902.
- Folate => Tetrahydrofolate. Tetrahydrofolate + 2 NADP+ <=> Folate + 2 NADPH + 2 H+ (R00940, EC 1.5.1.3). Catalysed by dihydrofolate reductase: FLA_4465.
- Dihydrofolate <=> Folate. Dihydrofolate + NADP+ <=> Folate + NADPH + H+ (R02236, EC 1.5.1.3). Catalysed by dihydrofolate reductase: FLA_4465.
- 4a-Hydroxytetrahydrobiopterin => Dihydrobiopterin. 4a-Hydroxytetrahydrobiopterin <=> Dihydrobiopterin + H2O (R04734, EC 4.2.1.96). Catalysed by 4a-hydroxytetrahydrobiopterin dehydratase: FLA_5719.
- 7,8-Dihydrobiopterin => Tetrahydrobiopterin. Tetrahydrobiopterin + NADP+ <=> 7,8-Dihydrobiopterin + NADPH + H+ (R11765, EC 1.5.1.3). Catalysed by dihydrofolate reductase: FLA_4465.
- Molybdoenzyme molybdenum cofactor => Guanylyl molybdenum cofactor. Molybdoenzyme molybdenum cofactor + GTP <=> Guanylyl molybdenum cofactor + Diphosphate (R11581, EC 2.7.7.77). Catalysed by molybdenum cofactor guanylyltransferase: FLA_1676.
- Chorismate => 4-Amino-4-deoxychorismate. Chorismate + L-Glutamine <=> 4-Amino-4-deoxychorismate + L-Glutamate (R01716, EC 2.6.1.85). Catalysed by para-aminobenzoate synthetase component I: FLA_5214.
- 4-Amino-4-deoxychorismate => 4-Aminobenzoate. 4-Amino-4-deoxychorismate <=> 4-Aminobenzoate + Pyruvate (R05553, EC 4.1.3.38). Catalysed by 4-amino-4-deoxychorismate lyase: FLA_0110.
- THF-polyglutamate <=> THF-polyglutamate. ATP + THF-polyglutamate(n) + L-Glutamate <=> ADP + Orthophosphate + THF-polyglutamate(n+1) (R04241, EC 6.3.2.17). Catalysed by dihydrofolate synthase / folylpolyglutamate synthase: FLA_3902.

This pathway is Folate biosynthesis - Filimonas lacunae.
KEGG pathway fln00790
Class: Metabolism > Metabolism of cofactors and vitamins

[Modules complete in this genome]
- Tetrahydrofolate biosynthesis, GTP => THF (M00126)
